AGORA2 Fusobacterium perfoetens ATCC 29250: Pyrimidine catabolism
Organism: Fusobacterium perfoetens ATCC 29250
8 reactions and 7 genes.

1. Cytosine Deaminase, EC 3.5.4.1
   cytosine + H2O + H+ => Ammonium + uracil  (cytosol)
   Genes: T364_RS0108425 or codA [T364_RS0101010]

2. Pyrimidine-Nucleoside Phosphorylase (Uracil), EC 2.4.2.2, 2.4.2.3
   phosphate + Uridine <=> alpha-D-Ribose 1-phosphate + uracil  (cytosol)
   Genes: udp [T364_RS0110010]

3. Cytidine Deaminase, EC 3.5.4.5
   Cytidine + H2O + H+ => Ammonium + Uridine  (cytosol)
   Genes: cdd [T364_RS0110005]

4. DCMP Deaminase, EC 3.5.4.12
   dCMP + H2O + H+ <=> dUMP + Ammonium  (cytosol)
   Genes: T364_RS0105210

5. Deoxycytidine Deaminase, EC 3.5.4.5
   Deoxycytidine + H2O + H+ => Deoxyuridine + Ammonium  (cytosol)
   Genes: cdd [T364_RS0110005]

6. DUTP Diphosphatase, EC 3.6.1.-, 3.6.1.23, 3.6.1.9
   dUTP + H2O => dUMP + H+ + Diphosphate  (cytosol)
   Genes: dut [T364_RS0100140]

7. 5-Methylcytosine aminohydrolase, EC 3.5.4.1
   5-Methylcytosine + H2O + H+ => Ammonium + Thymine  (cytosol)
   Genes: codA [T364_RS0101010] or T364_RS0108425

8. P1,P4-Bis(5-nucleosyl)-tetraphosphate nucleotidohydrolase, EC 3.6.1.17
   H2O + P1,P4-Bis(5-uridyl) tetraphosphate; UppppU <=> 2 H+ + UMP + UTP  (cytosol)
   Genes: T364_RS0106400